Organism: Glycine max
Source: MapMan bin assignment (MapMan store resource 533)

Genes assigned to this bin (3):
- LOC100780860 (cyclin-dependent kinase C-2)
- LOC100793565 (cyclin-dependent kinase C-2)
- LOC100795971 (cyclin-dependent kinase C-2)

MapMan bin: RNA biosynthesis > RNA polymerase II-dependent transcription > RNA polymerase-II phosphorylation/dephosphorylation > CTDK-I protein kinase complex > catalytic component CDKC-1/CTK1
Identifier: 15.3.2.1.1
Parent bin: RNA biosynthesis > RNA polymerase II-dependent transcription > RNA polymerase-II phosphorylation/dephosphorylation > CTDK-I protein kinase complex
